MapMan bin: Solute transport > carrier-mediated transport > APC superfamily > AAAP family > gamma-aminobutyric acid transporter (GAT)
Species: Pisum sativum
Database: MapMan bin assignment (PLAZA 5.0)
Identifier: 24.2.3.4.6
Parent bin: Solute transport > carrier-mediated transport > APC superfamily > AAAP family

Genes assigned to this bin (3):
- Psat6g175240
- Psat7g026960
- Psat7g143440
